AGORA2 Coprobacillus sp 29 1: Alanine and aspartate metabolism
Organism: Coprobacillus sp 29 1
10 reactions and 15 genes.

reaction | equation | compartment | EC | gene rule | PMID
ALAD_L: L-alanine dehydrogenase | L-alanine + H2O + NAD+ → H+ + NADH + Ammonium + Pyruvate | cytosol | 1.4.1.1 | 469596.3.2701.peg | -
ALAR: Alanine Racemase | L-alanine ⇌ D-alanine | cytosol | 5.1.1.1 | 469596.3.3462.peg | -
ALAALA: D-alanine--D-alanine ligase (EC 6.3.2.4) | 2 D-alanine + ATP → ADP + D-Alanyl-D-alanine + H+ + phosphate | cytosol | 6.3.2.4 | 469596.3.peg.2760 or 469596.3.peg.3043 | -
ARGSL: Argininosuccinate Lyase | N(omega)-(L-Arginino)succinate ⇌ L-arginine + Fumarate | cytosol | 4.3.2.1 | 469596.3.1578_25.peg or 469596.3.2089_26.peg | -
ARGSS: Argininosuccinate Synthase | L-aspartate + ATP + L-citrulline → AMP + N(omega)-(L-Arginino)succinate + H+ + Diphosphate | cytosol | 6.3.4.5 | 469596.3.2088_23.peg | -
ASNS1: Asparagine Synthase (Glutamine-Hydrolysing) | L-aspartate + ATP + L-glutamine + H2O → AMP + L-asparagine + L-glutamate + H+ + Diphosphate | cytosol | 6.3.5.4 | 469596.3.3075_11.peg or 469596.3.487_11.peg | -
r0127: L-Asparagine Amidohydrolase / Cyanoamino Acid Metabolism / Nitrogen Metabolism Ec:3.5.1.1 Ec:3.5.1.38 | L-asparagine + H2O → L-aspartate + Ammonium | cytosol | 3.5.1.38 | 469596.3.751_15.peg | -
ASNS2: asparagine synthetase | L-aspartate + ATP + Ammonium → AMP + L-asparagine + H+ + Diphosphate | cytosol | 6.3.1.1 | 469596.3.50.peg | -
ASPT: L-aspartase | L-aspartate → Fumarate + Ammonium | cytosol | 4.3.1.1 | 469596.3.peg.1452 or 469596.3.peg.1928 or 469596.3.peg.258 | -
ASPTA: Aspartate Transaminase | 2-Oxoglutarate + L-aspartate ⇌ L-glutamate + Oxaloacetate | cytosol | 2.6.1.1 | 469596.3.2781.peg | -